Organism: Pseudomonas asplenii. Proteins placed by automatic annotation (unreviewed entries).

Member: preQ1 synthase (EC 1.7.1.13). Genes: queF (PF66_04598, A0A0M9GE74), queF (SAMN05216598_3443, A0A1H1WK97)
  7-aminomethyl-7-carbaguanine + 2 NADP(+) = 7-cyano-7-carbaguanine + 2 NADPH + 3 H(+) [RHEA:13409]
Member: tRNA-guanosine(34) preQ1 transglycosylase (EC 2.4.2.29). Genes: tgt (PF66_00711, A0A0M9GK85), tgt (SAMN05216598_0360, A0A1H6NG95)
  7-aminomethyl-7-carbaguanine + guanosine(34) in tRNA = 7-aminomethyl-7-carbaguanosine(34) in tRNA + guanine [RHEA:24104]
Member: S-adenosylmethionine:tRNA ribosyltransferase-isomerase (EC 2.4.99.17). Genes: queA (PF66_00712, A0A0M9GJP8), queA (SAMN05216598_0361, A0A1H6N7X6)
  7-aminomethyl-7-carbaguanosine(34) in tRNA + S-adenosyl-L-methionine = epoxyqueuosine(34) in tRNA + adenine + L-methionine + 2 H(+) [RHEA:32155]
Member: epoxyqueuosine reductase (EC 1.17.99.6). Genes: queG (PF66_01218, A0A0N0E5I6), queG (SAMN05216598_0936, A0A1H1QIL8)
  epoxyqueuosine(34) in tRNA + AH2 = queuosine(34) in tRNA + A + H2O [RHEA:32159]

Pathway: tRNA-queuosine biosynthesis (trna modification) in Pseudomonas asplenii.
